EMBL GEMs Novosphingobium resinovorum SA1: Membrane Metabolism
Organism: Novosphingobium resinovorum SA1
10 reactions and 1 gene.
The model file names no subsystems; reactions are grouped by the subsystem or pathway that their identifiers have in BiGG, VMH, KEGG or MetaCyc, so a group may be only a fragment of its pathway.

1. FASm220
   3 H+ + (S)-Methylmalonyl-CoA + 2 NADPH + Arachidic acid → CO2 + CoA + H2O + 2 NADP+ + Methyl behenic acid  (cytosol)
   Genes: BES08_RS09095 [WP_069708161_1]

2. FASm240
   3 H+ + (S)-Methylmalonyl-CoA + 2 NADPH + Methyl behenic acid → CO2 + CoA + H2O + 2 NADP+ + Dimethyl lignoceric acid  (cytosol)
   Genes: BES08_RS09095 [WP_069708161_1]

3. FASm260
   3 H+ + (S)-Methylmalonyl-CoA + 2 NADPH + Dimethyl lignoceric acid → CO2 + CoA + H2O + 2 NADP+ + Tri-methyl hexacosanoate  (cytosol)
   Genes: BES08_RS09095 [WP_069708161_1]

4. FASm280
   3 H+ + (S)-Methylmalonyl-CoA + 2 NADPH + Tri-methyl hexacosanoate → CO2 + CoA + H2O + 2 NADP+ + Tetra-methyl octacosanoate  (cytosol)
   Genes: BES08_RS09095 [WP_069708161_1]

5. PDIMAS
   2 H+ + 2 Tetra-methyl octacosanoate + Phthiocerol A → 2 H2O + Phthiocerol dimycocerosate A (Mtb)  (cytosol)

6. GGLUCT2
   5 L Glutamyl L alanine → L-Alanine + 5-Oxoproline  (cytosol)

7. PREPTHS
   14 H+ + 2 Malonyl-CoA + 2 (S)-Methylmalonyl-CoA + 10 NADPH + Eicosanoyl-ACP (n-C20:0) → 2 CO2 + 4 CoA + 5 H2O + 10 NADP+ + Phthiocerol precursor bound ACP  (cytosol)

8. PREPHACPH
   H2O + Phthiocerol precursor bound ACP → Acyl carrier protein + H+ + Phthiocerol precursor  (cytosol)

9. PHTHDLS
   H+ + Phthiocerol precursor → CO2 + Phthiodolone  (cytosol)

10. PHTHS
   S-Adenosyl-L-methionine + NADPH + Phthiodolone → S-Adenosyl-L-homocysteine + NADP+ + Phthiocerol A  (cytosol)